One subsystem of KBase model GCF_001420995.1, a genome-scale metabolic model of Pseudonocardia sp. EC080619-01: 18 reactions.
The model file names no subsystems; reactions are grouped by the subsystem or pathway that their identifiers have in BiGG, VMH, KEGG or MetaCyc, so a group may be only a fragment of its pathway.

1. phosphoenolpyruvate:D-arabinose-5-phosphate C-(1-carboxyvinyl)transferase (phosphate-hydrolysing, 2-carboxy-2-oxoethyl-forming), EC 2.5.1.55, 4.1.2.16
   H2O + Phosphoenolpyruvate + D-Arabinose5-phosphate => Phosphate + 3-Deoxy-D-manno-octulosonate8-phosphate  (cytosol)

2. 3-Deoxy-D-manno-octulosonate-8-phosphate 8-phosphohydrolase, EC 3.1.3.45
   H2O + 3-Deoxy-D-manno-octulosonate8-phosphate => Phosphate + KDO  (cytosol)

3. CTP:3-deoxy-D-manno-octulosonate cytidylyltransferase, EC 2.7.7.38
   CTP + KDO => PPi + H+ + CMP-KDO  (cytosol)

4. CMP-3-deoxy-D-manno-oct-2-ulosonate:(KDO)-lipid IVA 3-deoxy-D-manno-oct-2-ulosonate transferase, EC 2.4.99.13
   CMP-KDO + KDO-lipid IV(A) => CMP + H+ + kdo2-lipid iva  (cytosol)

5. Endotoxin Synthesis (lauroyl transferase), EC 2.3.1.-, 2.3.1.241
   kdo2-lipid iva + Dodecanoyl-ACP => Lauroyl-KDO2-lipid IV(A) + ACP  (cytosol)

6. Endotoxin Synthesis (myristoyl transferase), EC 2.3.1.-
   Lauroyl-KDO2-lipid IV(A) + Myristoyl-ACP => kdo2-lipid a + ACP  (cytosol)

7. CMP-3-deoxy-D-manno-oct-2-ulosonate:lipid IVA 3-deoxy-D-manno-oct-2-ulosonate transferase, EC 2.4.99.12
   CMP-KDO + Lipid IV(A) => CMP + H+ + KDO-lipid IV(A)  (cytosol)

8. (R)-3-Hydroxytetradecanoly-[acyl-carrier-protein]:UDP-N-acetyl-glucosamine 3-O-(3-hydroxytetradecanoyl)transferase, EC 2.3.1.129
   UDP-N-acetylglucosamine + H+ + HMA => UDP-3-O-(beta-hydroxymyristoyl)-N-acetylglucosamine + ACP  (cytosol)

9. UDP-3-O-[(3R)-3-hydroxymyristoyl]-N-acetylglucosamine amidohydrolase, EC 3.5.1.108
   H2O + UDP-3-O-(beta-hydroxymyristoyl)-N-acetylglucosamine => Acetate + UDP-3-O-(beta-hydroxymyristoyl)-D-glucosamine  (cytosol)

10. (3R)-3-hydroxymyristoyl-[acyl-carrier protein]:UDP-3-O-[(3R)-3-hydroxymyristoyl]-alpha-D-glucosamine N-acetyltransferase, EC 2.3.1.191
   UDP-3-O-(beta-hydroxymyristoyl)-D-glucosamine + HMA => UDP-2,3-bis(3-hydroxytetradecanoyl)glucosamine + ACP  (cytosol)

11. UDP-2,3-bis[(3R)-3-hydroxymyristoyl]-alpha-D-glucosamine 2,3-bis[(3R)-3-hydroxymyristoyl]-beta-D-glucosaminyl 1-phosphate phosphohydrolase, EC 3.6.1.54
   H2O + UDP-2,3-bis(3-hydroxytetradecanoyl)glucosamine => 2 H+ + UMP + Lipid X  (cytosol)

12. UDP-2,3-bis(3-hydroxytetradecanoyl)glucosamine:2,3-bis-(3-hydroxytetradecanoyl)-alpha-D-glucosaminyl-1-phosphate 2,3-bis(3-hydroxytetradecanoyl)-glucosaminyltransferase, EC 2.4.1.182
   UDP-2,3-bis(3-hydroxytetradecanoyl)glucosamine + Lipid X => UDP + Lipid A disaccharide  (cytosol)

13. ATP:2,3,2',3'-tetrakis(3-hydroxytetradecanoyl)-D-glucosaminyl-beta-D-1,6-glucosaminyl-alpha-phosphate 4-O'-phosphotransferase, EC 2.7.1.130
   ATP + Lipid A disaccharide => ADP + H+ + Lipid IV(A)  (cytosol)

14. D-glycero-beta-D-manno-heptose-7-phosphate aldose-ketose-isomerase, EC 5.3.1.28
   Sedoheptulose7-phosphate => D-Glycero-D-manno-heptose7-phosphate  (cytosol)

15. ATP:D-glycero-beta-D-manno-heptose 7-phosphate 1-phosphotransferase, EC 2.7.1.167
   ATP + D-Glycero-D-manno-heptose7-phosphate => ADP + H+ + D-Glycero-D-manno-heptose1-7-bisphosphate  (cytosol)

16. D-glycero-beta-D-manno-heptose 1,7-bisphosphate 7-phosphohydrolase, EC 3.1.3.82
   H2O + D-Glycero-D-manno-heptose1-7-bisphosphate => Phosphate + D-Glycero-D-manno-heptose1-phosphate  (cytosol)

17. ATP:D-glycero-beta-D-manno-heptose 1-phosphate adenylyltransferase, EC 2.7.7.70
   ATP + D-Glycero-D-manno-heptose1-phosphate => PPi + ADP-D-glycero-D-manno-heptose  (cytosol)

18. ADP-D-glycero-D-manno-heptose 6-epimerase, EC 5.1.3.20
   ADP-D-glycero-D-manno-heptose => ADP-L-glycero-D-manno-heptose  (cytosol)

Subsystem: Lipopolysaccharide biosynthesis